MapMan bin: not assigned (part 5 of 7)
Species: Eucalyptus grandis
Database: MapMan bin assignment (MapMan 3, Phytozome 201)
Identifier: 35
Child terms with annotated genes: not assigned > no ontology (2233); not assigned > unknown (11179)

not assigned > unknown, continued:
EUGRSUZ_J00964 EUGRSUZ_J00983 EUGRSUZ_J00986 EUGRSUZ_J00990 EUGRSUZ_J00998 EUGRSUZ_J01014 EUGRSUZ_J01017 EUGRSUZ_J01023 EUGRSUZ_J01057 EUGRSUZ_J01058 EUGRSUZ_J01064 EUGRSUZ_J01065 EUGRSUZ_J01071 EUGRSUZ_J01073 EUGRSUZ_J01075 EUGRSUZ_J01080 EUGRSUZ_J01086 EUGRSUZ_J01091 EUGRSUZ_J01097 EUGRSUZ_J01107 EUGRSUZ_J01109 EUGRSUZ_J01114 EUGRSUZ_J01115 EUGRSUZ_J01118 EUGRSUZ_J01119
EUGRSUZ_J01126 EUGRSUZ_J01135 EUGRSUZ_J01136 EUGRSUZ_J01138 EUGRSUZ_J01161 EUGRSUZ_J01162 EUGRSUZ_J01172 EUGRSUZ_J01173 EUGRSUZ_J01179 EUGRSUZ_J01187 EUGRSUZ_J01188 EUGRSUZ_J01203 EUGRSUZ_J01205 EUGRSUZ_J01206 EUGRSUZ_J01210 EUGRSUZ_J01220 EUGRSUZ_J01226 EUGRSUZ_J01228 EUGRSUZ_J01229 EUGRSUZ_J01230 EUGRSUZ_J01237 EUGRSUZ_J01238 EUGRSUZ_J01239 EUGRSUZ_J01240 EUGRSUZ_J01243
EUGRSUZ_J01246 EUGRSUZ_J01270 EUGRSUZ_J01275 EUGRSUZ_J01282 EUGRSUZ_J01287 EUGRSUZ_J01288 EUGRSUZ_J01290 EUGRSUZ_J01297 EUGRSUZ_J01300 EUGRSUZ_J01305 EUGRSUZ_J01307 EUGRSUZ_J01309 EUGRSUZ_J01310 EUGRSUZ_J01311 EUGRSUZ_J01315 EUGRSUZ_J01323 EUGRSUZ_J01328 EUGRSUZ_J01333 EUGRSUZ_J01334 EUGRSUZ_J01341 EUGRSUZ_J01355 EUGRSUZ_J01360 EUGRSUZ_J01382 EUGRSUZ_J01385 EUGRSUZ_J01400
EUGRSUZ_J01406 EUGRSUZ_J01414 EUGRSUZ_J01415 EUGRSUZ_J01416 EUGRSUZ_J01420 EUGRSUZ_J01426 EUGRSUZ_J01428 EUGRSUZ_J01432 EUGRSUZ_J01433 EUGRSUZ_J01435 EUGRSUZ_J01436 EUGRSUZ_J01437 EUGRSUZ_J01446 EUGRSUZ_J01448 EUGRSUZ_J01467 EUGRSUZ_J01472 EUGRSUZ_J01474 EUGRSUZ_J01488 EUGRSUZ_J01494 EUGRSUZ_J01496 EUGRSUZ_J01504 EUGRSUZ_J01510 EUGRSUZ_J01513 EUGRSUZ_J01516 EUGRSUZ_J01537
EUGRSUZ_J01538 EUGRSUZ_J01545 EUGRSUZ_J01550 EUGRSUZ_J01608 EUGRSUZ_J01609 EUGRSUZ_J01629 EUGRSUZ_J01635 EUGRSUZ_J01638 EUGRSUZ_J01654 EUGRSUZ_J01656 EUGRSUZ_J01657 EUGRSUZ_J01666 EUGRSUZ_J01667 EUGRSUZ_J01678 EUGRSUZ_J01681 EUGRSUZ_J01684 EUGRSUZ_J01685 EUGRSUZ_J01689 EUGRSUZ_J01705 EUGRSUZ_J01728 EUGRSUZ_J01750 EUGRSUZ_J01775 EUGRSUZ_J01776 EUGRSUZ_J01779 EUGRSUZ_J01783
EUGRSUZ_J01795 EUGRSUZ_J01809 EUGRSUZ_J01818 EUGRSUZ_J01836 EUGRSUZ_J01860 EUGRSUZ_J01886 EUGRSUZ_J01891 EUGRSUZ_J01895 EUGRSUZ_J01898 EUGRSUZ_J01900 EUGRSUZ_J01908 EUGRSUZ_J01910 EUGRSUZ_J01923 EUGRSUZ_J01926 EUGRSUZ_J01935 EUGRSUZ_J01936 EUGRSUZ_J01938 EUGRSUZ_J01986 EUGRSUZ_J01989 EUGRSUZ_J01993 EUGRSUZ_J01996 EUGRSUZ_J02001 EUGRSUZ_J02004 EUGRSUZ_J02025 EUGRSUZ_J02037
EUGRSUZ_J02039 EUGRSUZ_J02046 EUGRSUZ_J02051 EUGRSUZ_J02063 EUGRSUZ_J02069 EUGRSUZ_J02070 EUGRSUZ_J02072 EUGRSUZ_J02079 EUGRSUZ_J02081 EUGRSUZ_J02087 EUGRSUZ_J02093 EUGRSUZ_J02102 EUGRSUZ_J02103 EUGRSUZ_J02105 EUGRSUZ_J02134 EUGRSUZ_J02156 EUGRSUZ_J02162 EUGRSUZ_J02165 EUGRSUZ_J02167 EUGRSUZ_J02195 EUGRSUZ_J02216 EUGRSUZ_J02219 EUGRSUZ_J02220 EUGRSUZ_J02228 EUGRSUZ_J02270
EUGRSUZ_J02280 EUGRSUZ_J02284 EUGRSUZ_J02301 EUGRSUZ_J02304 EUGRSUZ_J02335 EUGRSUZ_J02339 EUGRSUZ_J02347 EUGRSUZ_J02350 EUGRSUZ_J02355 EUGRSUZ_J02357 EUGRSUZ_J02364 EUGRSUZ_J02385 EUGRSUZ_J02412 EUGRSUZ_J02413 EUGRSUZ_J02414 EUGRSUZ_J02415 EUGRSUZ_J02416 EUGRSUZ_J02418 EUGRSUZ_J02419 EUGRSUZ_J02431 EUGRSUZ_J02436 EUGRSUZ_J02438 EUGRSUZ_J02441 EUGRSUZ_J02471 EUGRSUZ_J02475
EUGRSUZ_J02476 EUGRSUZ_J02490 EUGRSUZ_J02509 EUGRSUZ_J02533 EUGRSUZ_J02542 EUGRSUZ_J02547 EUGRSUZ_J02559 EUGRSUZ_J02560 EUGRSUZ_J02566 EUGRSUZ_J02580 EUGRSUZ_J02594 EUGRSUZ_J02597 EUGRSUZ_J02603 EUGRSUZ_J02612 EUGRSUZ_J02617 EUGRSUZ_J02619 EUGRSUZ_J02625 EUGRSUZ_J02626 EUGRSUZ_J02641 EUGRSUZ_J02643 EUGRSUZ_J02644 EUGRSUZ_J02645 EUGRSUZ_J02648 EUGRSUZ_J02656 EUGRSUZ_J02659
EUGRSUZ_J02670 EUGRSUZ_J02680 EUGRSUZ_J02681 EUGRSUZ_J02683 EUGRSUZ_J02690 EUGRSUZ_J02695 EUGRSUZ_J02700 EUGRSUZ_J02702 EUGRSUZ_J02717 EUGRSUZ_J02718 EUGRSUZ_J02723 EUGRSUZ_J02724 EUGRSUZ_J02725 EUGRSUZ_J02731 EUGRSUZ_J02733 EUGRSUZ_J02736 EUGRSUZ_J02747 EUGRSUZ_J02754 EUGRSUZ_J02759 EUGRSUZ_J02764 EUGRSUZ_J02771 EUGRSUZ_J02778 EUGRSUZ_J02781 EUGRSUZ_J02785 EUGRSUZ_J02789
EUGRSUZ_J02791 EUGRSUZ_J02794 EUGRSUZ_J02810 EUGRSUZ_J02820 EUGRSUZ_J02826 EUGRSUZ_J02840 EUGRSUZ_J02843 EUGRSUZ_J02846 EUGRSUZ_J02871 EUGRSUZ_J02883 EUGRSUZ_J02885 EUGRSUZ_J02892 EUGRSUZ_J02896 EUGRSUZ_J02897 EUGRSUZ_J02900 EUGRSUZ_J02911 EUGRSUZ_J02915 EUGRSUZ_J02938 EUGRSUZ_J02946 EUGRSUZ_J02964 EUGRSUZ_J02974 EUGRSUZ_J02984 EUGRSUZ_J02993 EUGRSUZ_J02999 EUGRSUZ_J03002
EUGRSUZ_J03010 EUGRSUZ_J03018 EUGRSUZ_J03034 EUGRSUZ_J03048 EUGRSUZ_J03070 EUGRSUZ_J03071 EUGRSUZ_J03083 EUGRSUZ_J03090 EUGRSUZ_J03107 EUGRSUZ_J03108 EUGRSUZ_J03125 EUGRSUZ_J03139 EUGRSUZ_J03140 EUGRSUZ_J03145 EUGRSUZ_J03146 EUGRSUZ_J03169 EUGRSUZ_J03174 EUGRSUZ_J03178 EUGRSUZ_J03192 EUGRSUZ_J03202 EUGRSUZ_K00005 EUGRSUZ_K00008 EUGRSUZ_K00014 EUGRSUZ_K00023 EUGRSUZ_K00028
EUGRSUZ_K00037 EUGRSUZ_K00038 EUGRSUZ_K00057 EUGRSUZ_K00060 EUGRSUZ_K00062 EUGRSUZ_K00074 EUGRSUZ_K00084 EUGRSUZ_K00097 EUGRSUZ_K00102 EUGRSUZ_K00105 EUGRSUZ_K00111 EUGRSUZ_K00117 EUGRSUZ_K00121 EUGRSUZ_K00127 EUGRSUZ_K00139 EUGRSUZ_K00147 EUGRSUZ_K00160 EUGRSUZ_K00168 EUGRSUZ_K00170 EUGRSUZ_K00172 EUGRSUZ_K00189 EUGRSUZ_K00195 EUGRSUZ_K00205 EUGRSUZ_K00206 EUGRSUZ_K00209
EUGRSUZ_K00218 EUGRSUZ_K00233 EUGRSUZ_K00244 EUGRSUZ_K00257 EUGRSUZ_K00282 EUGRSUZ_K00293 EUGRSUZ_K00298 EUGRSUZ_K00299 EUGRSUZ_K00319 EUGRSUZ_K00327 EUGRSUZ_K00328 EUGRSUZ_K00337 EUGRSUZ_K00357 EUGRSUZ_K00362 EUGRSUZ_K00379 EUGRSUZ_K00381 EUGRSUZ_K00385 EUGRSUZ_K00390 EUGRSUZ_K00392 EUGRSUZ_K00401 EUGRSUZ_K00403 EUGRSUZ_K00404 EUGRSUZ_K00406 EUGRSUZ_K00417 EUGRSUZ_K00418
EUGRSUZ_K00424 EUGRSUZ_K00433 EUGRSUZ_K00444 EUGRSUZ_K00465 EUGRSUZ_K00472 EUGRSUZ_K00479 EUGRSUZ_K00481 EUGRSUZ_K00498 EUGRSUZ_K00506 EUGRSUZ_K00529 EUGRSUZ_K00530 EUGRSUZ_K00545 EUGRSUZ_K00554 EUGRSUZ_K00559 EUGRSUZ_K00560 EUGRSUZ_K00567 EUGRSUZ_K00569 EUGRSUZ_K00571 EUGRSUZ_K00575 EUGRSUZ_K00585 EUGRSUZ_K00586 EUGRSUZ_K00594 EUGRSUZ_K00595 EUGRSUZ_K00601 EUGRSUZ_K00610
EUGRSUZ_K00613 EUGRSUZ_K00628 EUGRSUZ_K00630 EUGRSUZ_K00650 EUGRSUZ_K00652 EUGRSUZ_K00653 EUGRSUZ_K00670 EUGRSUZ_K00675 EUGRSUZ_K00680 EUGRSUZ_K00698 EUGRSUZ_K00707 EUGRSUZ_K00709 EUGRSUZ_K00720 EUGRSUZ_K00724 EUGRSUZ_K00738 EUGRSUZ_K00744 EUGRSUZ_K00745 EUGRSUZ_K00760 EUGRSUZ_K00762 EUGRSUZ_K00764 EUGRSUZ_K00767 EUGRSUZ_K00772 EUGRSUZ_K00775 EUGRSUZ_K00780 EUGRSUZ_K00805
EUGRSUZ_K00813 EUGRSUZ_K00814 EUGRSUZ_K00837 EUGRSUZ_K00840 EUGRSUZ_K00841 EUGRSUZ_K00843 EUGRSUZ_K00850 EUGRSUZ_K00853 EUGRSUZ_K00854 EUGRSUZ_K00855 EUGRSUZ_K00856 EUGRSUZ_K00861 EUGRSUZ_K00875 EUGRSUZ_K00880 EUGRSUZ_K00887 EUGRSUZ_K00888 EUGRSUZ_K00892 EUGRSUZ_K00893 EUGRSUZ_K00899 EUGRSUZ_K00902 EUGRSUZ_K00905 EUGRSUZ_K00909 EUGRSUZ_K00932 EUGRSUZ_K00981 EUGRSUZ_K00983
EUGRSUZ_K00984 EUGRSUZ_K00991 EUGRSUZ_K00999 EUGRSUZ_K01001 EUGRSUZ_K01054 EUGRSUZ_K01055 EUGRSUZ_K01065 EUGRSUZ_K01072 EUGRSUZ_K01077 EUGRSUZ_K01078 EUGRSUZ_K01084 EUGRSUZ_K01088 EUGRSUZ_K01094 EUGRSUZ_K01096 EUGRSUZ_K01115 EUGRSUZ_K01129 EUGRSUZ_K01137 EUGRSUZ_K01138 EUGRSUZ_K01139 EUGRSUZ_K01142 EUGRSUZ_K01147 EUGRSUZ_K01152 EUGRSUZ_K01162 EUGRSUZ_K01164 EUGRSUZ_K01166
EUGRSUZ_K01170 EUGRSUZ_K01172 EUGRSUZ_K01178 EUGRSUZ_K01199 EUGRSUZ_K01204 EUGRSUZ_K01220 EUGRSUZ_K01227 EUGRSUZ_K01254 EUGRSUZ_K01271 EUGRSUZ_K01279 EUGRSUZ_K01285 EUGRSUZ_K01304 EUGRSUZ_K01325 EUGRSUZ_K01328 EUGRSUZ_K01333 EUGRSUZ_K01339 EUGRSUZ_K01356 EUGRSUZ_K01358 EUGRSUZ_K01373 EUGRSUZ_K01376 EUGRSUZ_K01379 EUGRSUZ_K01380 EUGRSUZ_K01398 EUGRSUZ_K01411 EUGRSUZ_K01419
EUGRSUZ_K01423 EUGRSUZ_K01485 EUGRSUZ_K01494 EUGRSUZ_K01501 EUGRSUZ_K01505 EUGRSUZ_K01514 EUGRSUZ_K01524 EUGRSUZ_K01527 EUGRSUZ_K01533 EUGRSUZ_K01537 EUGRSUZ_K01539 EUGRSUZ_K01557 EUGRSUZ_K01560 EUGRSUZ_K01565 EUGRSUZ_K01569 EUGRSUZ_K01570 EUGRSUZ_K01585 EUGRSUZ_K01587 EUGRSUZ_K01615 EUGRSUZ_K01617 EUGRSUZ_K01619 EUGRSUZ_K01634 EUGRSUZ_K01641 EUGRSUZ_K01642 EUGRSUZ_K01648
EUGRSUZ_K01659 EUGRSUZ_K01681 EUGRSUZ_K01685 EUGRSUZ_K01697 EUGRSUZ_K01698 EUGRSUZ_K01700 EUGRSUZ_K01703 EUGRSUZ_K01708 EUGRSUZ_K01711 EUGRSUZ_K01713 EUGRSUZ_K01720 EUGRSUZ_K01736 EUGRSUZ_K01741 EUGRSUZ_K01756 EUGRSUZ_K01764 EUGRSUZ_K01778 EUGRSUZ_K01788 EUGRSUZ_K01789 EUGRSUZ_K01812 EUGRSUZ_K01815 EUGRSUZ_K01844 EUGRSUZ_K01856 EUGRSUZ_K01857 EUGRSUZ_K01872 EUGRSUZ_K01873
EUGRSUZ_K01883 EUGRSUZ_K01886 EUGRSUZ_K01899 EUGRSUZ_K01909 EUGRSUZ_K01923 EUGRSUZ_K01932 EUGRSUZ_K01938 EUGRSUZ_K01944 EUGRSUZ_K01951 EUGRSUZ_K01968 EUGRSUZ_K01969 EUGRSUZ_K01979 EUGRSUZ_K01981 EUGRSUZ_K01994 EUGRSUZ_K02001 EUGRSUZ_K02003 EUGRSUZ_K02013 EUGRSUZ_K02014 EUGRSUZ_K02018 EUGRSUZ_K02022 EUGRSUZ_K02029 EUGRSUZ_K02037 EUGRSUZ_K02039 EUGRSUZ_K02042 EUGRSUZ_K02053
EUGRSUZ_K02061 EUGRSUZ_K02064 EUGRSUZ_K02092 EUGRSUZ_K02097 EUGRSUZ_K02108 EUGRSUZ_K02117 EUGRSUZ_K02135 EUGRSUZ_K02141 EUGRSUZ_K02146 EUGRSUZ_K02159 EUGRSUZ_K02169 EUGRSUZ_K02173 EUGRSUZ_K02186 EUGRSUZ_K02204 EUGRSUZ_K02216 EUGRSUZ_K02219 EUGRSUZ_K02224 EUGRSUZ_K02238 EUGRSUZ_K02260 EUGRSUZ_K02265 EUGRSUZ_K02269 EUGRSUZ_K02295 EUGRSUZ_K02298 EUGRSUZ_K02342 EUGRSUZ_K02347
EUGRSUZ_K02365 EUGRSUZ_K02368 EUGRSUZ_K02370 EUGRSUZ_K02374 EUGRSUZ_K02377 EUGRSUZ_K02388 EUGRSUZ_K02391 EUGRSUZ_K02394 EUGRSUZ_K02395 EUGRSUZ_K02397 EUGRSUZ_K02409 EUGRSUZ_K02424 EUGRSUZ_K02432 EUGRSUZ_K02439 EUGRSUZ_K02442 EUGRSUZ_K02449 EUGRSUZ_K02466 EUGRSUZ_K02469 EUGRSUZ_K02473 EUGRSUZ_K02476 EUGRSUZ_K02479 EUGRSUZ_K02491 EUGRSUZ_K02498 EUGRSUZ_K02502 EUGRSUZ_K02511
EUGRSUZ_K02514 EUGRSUZ_K02549 EUGRSUZ_K02554 EUGRSUZ_K02559 EUGRSUZ_K02584 EUGRSUZ_K02587 EUGRSUZ_K02590 EUGRSUZ_K02594 EUGRSUZ_K02597 EUGRSUZ_K02603 EUGRSUZ_K02613 EUGRSUZ_K02617 EUGRSUZ_K02635 EUGRSUZ_K02645 EUGRSUZ_K02646 EUGRSUZ_K02658 EUGRSUZ_K02667 EUGRSUZ_K02706 EUGRSUZ_K02709 EUGRSUZ_K02718 EUGRSUZ_K02722 EUGRSUZ_K02725 EUGRSUZ_K02746 EUGRSUZ_K02757 EUGRSUZ_K02789
EUGRSUZ_K02790 EUGRSUZ_K02796 EUGRSUZ_K02810 EUGRSUZ_K02816 EUGRSUZ_K02820 EUGRSUZ_K02832 EUGRSUZ_K02837 EUGRSUZ_K02843 EUGRSUZ_K02845 EUGRSUZ_K02847 EUGRSUZ_K02870 EUGRSUZ_K02872 EUGRSUZ_K02889 EUGRSUZ_K02892 EUGRSUZ_K02935 EUGRSUZ_K02936 EUGRSUZ_K02938 EUGRSUZ_K02942 EUGRSUZ_K02945 EUGRSUZ_K02949 EUGRSUZ_K02973 EUGRSUZ_K03003 EUGRSUZ_K03015 EUGRSUZ_K03040 EUGRSUZ_K03051
EUGRSUZ_K03052 EUGRSUZ_K03056 EUGRSUZ_K03060 EUGRSUZ_K03063 EUGRSUZ_K03086 EUGRSUZ_K03095 EUGRSUZ_K03105 EUGRSUZ_K03114 EUGRSUZ_K03132 EUGRSUZ_K03134 EUGRSUZ_K03135 EUGRSUZ_K03139 EUGRSUZ_K03140 EUGRSUZ_K03151 EUGRSUZ_K03163 EUGRSUZ_K03167 EUGRSUZ_K03199 EUGRSUZ_K03204 EUGRSUZ_K03206 EUGRSUZ_K03213 EUGRSUZ_K03217 EUGRSUZ_K03228 EUGRSUZ_K03231 EUGRSUZ_K03233 EUGRSUZ_K03241
EUGRSUZ_K03245 EUGRSUZ_K03246 EUGRSUZ_K03252 EUGRSUZ_K03286 EUGRSUZ_K03288 EUGRSUZ_K03290 EUGRSUZ_K03292 EUGRSUZ_K03310 EUGRSUZ_K03329 EUGRSUZ_K03332 EUGRSUZ_K03333 EUGRSUZ_K03334 EUGRSUZ_K03335 EUGRSUZ_K03342 EUGRSUZ_K03345 EUGRSUZ_K03355 EUGRSUZ_K03369 EUGRSUZ_K03380 EUGRSUZ_K03386 EUGRSUZ_K03396 EUGRSUZ_K03399 EUGRSUZ_K03400 EUGRSUZ_K03406 EUGRSUZ_K03417 EUGRSUZ_K03440
EUGRSUZ_K03450 EUGRSUZ_K03457 EUGRSUZ_K03492 EUGRSUZ_K03493 EUGRSUZ_K03497 EUGRSUZ_K03503 EUGRSUZ_K03515 EUGRSUZ_K03527 EUGRSUZ_K03530 EUGRSUZ_K03536 EUGRSUZ_K03538 EUGRSUZ_K03555 EUGRSUZ_K03556 EUGRSUZ_K03564 EUGRSUZ_K03567 EUGRSUZ_K03569 EUGRSUZ_K03582 EUGRSUZ_K03593 EUGRSUZ_L00013 EUGRSUZ_L00015 EUGRSUZ_L00016 EUGRSUZ_L00017 EUGRSUZ_L00019 EUGRSUZ_L00022 EUGRSUZ_L00027
EUGRSUZ_L00032 EUGRSUZ_L00040 EUGRSUZ_L00043 EUGRSUZ_L00048 EUGRSUZ_L00051 EUGRSUZ_L00060 EUGRSUZ_L00065 EUGRSUZ_L00069 EUGRSUZ_L00074 EUGRSUZ_L00079 EUGRSUZ_L00086 EUGRSUZ_L00088 EUGRSUZ_L00090 EUGRSUZ_L00092 EUGRSUZ_L00096 EUGRSUZ_L00122 EUGRSUZ_L00137 EUGRSUZ_L00140 EUGRSUZ_L00141 EUGRSUZ_L00146 EUGRSUZ_L00149 EUGRSUZ_L00164 EUGRSUZ_L00169 EUGRSUZ_L00170 EUGRSUZ_L00174
EUGRSUZ_L00180 EUGRSUZ_L00182 EUGRSUZ_L00187 EUGRSUZ_L00189 EUGRSUZ_L00192 EUGRSUZ_L00193 EUGRSUZ_L00194 EUGRSUZ_L00198 EUGRSUZ_L00200 EUGRSUZ_L00202 EUGRSUZ_L00211 EUGRSUZ_L00228 EUGRSUZ_L00247 EUGRSUZ_L00255 EUGRSUZ_L00265 EUGRSUZ_L00269 EUGRSUZ_L00272 EUGRSUZ_L00279 EUGRSUZ_L00283 EUGRSUZ_L00302 EUGRSUZ_L00305 EUGRSUZ_L00307 EUGRSUZ_L00310 EUGRSUZ_L00323 EUGRSUZ_L00325
EUGRSUZ_L00328 EUGRSUZ_L00330 EUGRSUZ_L00332 EUGRSUZ_L00334 EUGRSUZ_L00335 EUGRSUZ_L00337 EUGRSUZ_L00341 EUGRSUZ_L00342 EUGRSUZ_L00345 EUGRSUZ_L00347 EUGRSUZ_L00364 EUGRSUZ_L00365 EUGRSUZ_L00371 EUGRSUZ_L00388 EUGRSUZ_L00390 EUGRSUZ_L00393 EUGRSUZ_L00394 EUGRSUZ_L00398 EUGRSUZ_L00399 EUGRSUZ_L00401 EUGRSUZ_L00402 EUGRSUZ_L00414 EUGRSUZ_L00416 EUGRSUZ_L00418 EUGRSUZ_L00421
EUGRSUZ_L00434 EUGRSUZ_L00445 EUGRSUZ_L00446 EUGRSUZ_L00447 EUGRSUZ_L00459 EUGRSUZ_L00462 EUGRSUZ_L00463 EUGRSUZ_L00467 EUGRSUZ_L00470 EUGRSUZ_L00488 EUGRSUZ_L00492 EUGRSUZ_L00506 EUGRSUZ_L00517 EUGRSUZ_L00533 EUGRSUZ_L00541 EUGRSUZ_L00544 EUGRSUZ_L00547 EUGRSUZ_L00549 EUGRSUZ_L00550 EUGRSUZ_L00551 EUGRSUZ_L00568 EUGRSUZ_L00579 EUGRSUZ_L00581 EUGRSUZ_L00601 EUGRSUZ_L00624
EUGRSUZ_L00625 EUGRSUZ_L00626 EUGRSUZ_L00647 EUGRSUZ_L00652 EUGRSUZ_L00653 EUGRSUZ_L00654 EUGRSUZ_L00657 EUGRSUZ_L00659 EUGRSUZ_L00660 EUGRSUZ_L00661 EUGRSUZ_L00668 EUGRSUZ_L00673 EUGRSUZ_L00675 EUGRSUZ_L00678 EUGRSUZ_L00680 EUGRSUZ_L00681 EUGRSUZ_L00687 EUGRSUZ_L00688 EUGRSUZ_L00689 EUGRSUZ_L00699 EUGRSUZ_L00701 EUGRSUZ_L00704 EUGRSUZ_L00710 EUGRSUZ_L00711 EUGRSUZ_L00714
EUGRSUZ_L00716 EUGRSUZ_L00717 EUGRSUZ_L00720 EUGRSUZ_L00730 EUGRSUZ_L00732 EUGRSUZ_L00734 EUGRSUZ_L00735 EUGRSUZ_L00741 EUGRSUZ_L00745 EUGRSUZ_L00748 EUGRSUZ_L00749 EUGRSUZ_L00750 EUGRSUZ_L00751 EUGRSUZ_L00764 EUGRSUZ_L00767 EUGRSUZ_L00769 EUGRSUZ_L00771 EUGRSUZ_L00775 EUGRSUZ_L00778 EUGRSUZ_L00779 EUGRSUZ_L00827 EUGRSUZ_L00828 EUGRSUZ_L00830 EUGRSUZ_L00837 EUGRSUZ_L00851
EUGRSUZ_L00855 EUGRSUZ_L00858 EUGRSUZ_L00870 EUGRSUZ_L00877 EUGRSUZ_L00883 EUGRSUZ_L00901 EUGRSUZ_L00906 EUGRSUZ_L00909 EUGRSUZ_L00925 EUGRSUZ_L00942 EUGRSUZ_L00943 EUGRSUZ_L00953 EUGRSUZ_L00965 EUGRSUZ_L00975 EUGRSUZ_L00977 EUGRSUZ_L00980 EUGRSUZ_L00984 EUGRSUZ_L00985 EUGRSUZ_L00986 EUGRSUZ_L00987 EUGRSUZ_L01003 EUGRSUZ_L01005 EUGRSUZ_L01019 EUGRSUZ_L01023 EUGRSUZ_L01026
EUGRSUZ_L01039 EUGRSUZ_L01040 EUGRSUZ_L01062 EUGRSUZ_L01064 EUGRSUZ_L01068 EUGRSUZ_L01069 EUGRSUZ_L01070 EUGRSUZ_L01078 EUGRSUZ_L01080 EUGRSUZ_L01084 EUGRSUZ_L01099 EUGRSUZ_L01106 EUGRSUZ_L01125 EUGRSUZ_L01128 EUGRSUZ_L01149 EUGRSUZ_L01170 EUGRSUZ_L01172 EUGRSUZ_L01197 EUGRSUZ_L01199 EUGRSUZ_L01205 EUGRSUZ_L01213 EUGRSUZ_L01234 EUGRSUZ_L01247 EUGRSUZ_L01258 EUGRSUZ_L01259
EUGRSUZ_L01260 EUGRSUZ_L01274 EUGRSUZ_L01275 EUGRSUZ_L01281 EUGRSUZ_L01283 EUGRSUZ_L01284 EUGRSUZ_L01285 EUGRSUZ_L01287 EUGRSUZ_L01297 EUGRSUZ_L01300 EUGRSUZ_L01302 EUGRSUZ_L01308 EUGRSUZ_L01312 EUGRSUZ_L01315 EUGRSUZ_L01342 EUGRSUZ_L01344 EUGRSUZ_L01348 EUGRSUZ_L01352 EUGRSUZ_L01353 EUGRSUZ_L01354 EUGRSUZ_L01355 EUGRSUZ_L01384 EUGRSUZ_L01385 EUGRSUZ_L01386 EUGRSUZ_L01390
EUGRSUZ_L01393 EUGRSUZ_L01397 EUGRSUZ_L01398 EUGRSUZ_L01399 EUGRSUZ_L01412 EUGRSUZ_L01431 EUGRSUZ_L01443 EUGRSUZ_L01444 EUGRSUZ_L01449 EUGRSUZ_L01454 EUGRSUZ_L01462 EUGRSUZ_L01463 EUGRSUZ_L01464 EUGRSUZ_L01466 EUGRSUZ_L01478 EUGRSUZ_L01484 EUGRSUZ_L01487 EUGRSUZ_L01505 EUGRSUZ_L01508 EUGRSUZ_L01513 EUGRSUZ_L01514 EUGRSUZ_L01515 EUGRSUZ_L01516 EUGRSUZ_L01517 EUGRSUZ_L01518
EUGRSUZ_L01519 EUGRSUZ_L01521 EUGRSUZ_L01522 EUGRSUZ_L01523 EUGRSUZ_L01545 EUGRSUZ_L01550 EUGRSUZ_L01554 EUGRSUZ_L01561 EUGRSUZ_L01564 EUGRSUZ_L01565 EUGRSUZ_L01566 EUGRSUZ_L01569 EUGRSUZ_L01573 EUGRSUZ_L01574 EUGRSUZ_L01576 EUGRSUZ_L01578 EUGRSUZ_L01580 EUGRSUZ_L01583 EUGRSUZ_L01591 EUGRSUZ_L01593 EUGRSUZ_L01595 EUGRSUZ_L01600 EUGRSUZ_L01604 EUGRSUZ_L01606 EUGRSUZ_L01632
EUGRSUZ_L01640 EUGRSUZ_L01649 EUGRSUZ_L01663 EUGRSUZ_L01665 EUGRSUZ_L01678 EUGRSUZ_L01709 EUGRSUZ_L01710 EUGRSUZ_L01714 EUGRSUZ_L01715 EUGRSUZ_L01723 EUGRSUZ_L01726 EUGRSUZ_L01727 EUGRSUZ_L01728 EUGRSUZ_L01729 EUGRSUZ_L01732 EUGRSUZ_L01740 EUGRSUZ_L01741 EUGRSUZ_L01746 EUGRSUZ_L01747 EUGRSUZ_L01752 EUGRSUZ_L01755 EUGRSUZ_L01767 EUGRSUZ_L01773 EUGRSUZ_L01778 EUGRSUZ_L01782
EUGRSUZ_L01788 EUGRSUZ_L01799 EUGRSUZ_L01803 EUGRSUZ_L01810 EUGRSUZ_L01813 EUGRSUZ_L01819 EUGRSUZ_L01832 EUGRSUZ_L01834 EUGRSUZ_L01839 EUGRSUZ_L01844 EUGRSUZ_L01845 EUGRSUZ_L01846 EUGRSUZ_L01852 EUGRSUZ_L01856 EUGRSUZ_L01859 EUGRSUZ_L01861 EUGRSUZ_L01863 EUGRSUZ_L01864 EUGRSUZ_L01868 EUGRSUZ_L01870 EUGRSUZ_L01879 EUGRSUZ_L01883 EUGRSUZ_L01896 EUGRSUZ_L01897 EUGRSUZ_L01899
EUGRSUZ_L01905 EUGRSUZ_L01906 EUGRSUZ_L01926 EUGRSUZ_L01931 EUGRSUZ_L01932 EUGRSUZ_L01934 EUGRSUZ_L01935 EUGRSUZ_L01936 EUGRSUZ_L01937 EUGRSUZ_L01941 EUGRSUZ_L01944 EUGRSUZ_L01947 EUGRSUZ_L01953 EUGRSUZ_L01954 EUGRSUZ_L01957 EUGRSUZ_L01958 EUGRSUZ_L01970 EUGRSUZ_L01985 EUGRSUZ_L01992 EUGRSUZ_L02006 EUGRSUZ_L02007 EUGRSUZ_L02009 EUGRSUZ_L02021 EUGRSUZ_L02026 EUGRSUZ_L02046
EUGRSUZ_L02047 EUGRSUZ_L02053 EUGRSUZ_L02054 EUGRSUZ_L02055 EUGRSUZ_L02067 EUGRSUZ_L02070 EUGRSUZ_L02075 EUGRSUZ_L02087 EUGRSUZ_L02097 EUGRSUZ_L02101 EUGRSUZ_L02108 EUGRSUZ_L02110 EUGRSUZ_L02132 EUGRSUZ_L02137 EUGRSUZ_L02141 EUGRSUZ_L02142 EUGRSUZ_L02147 EUGRSUZ_L02148 EUGRSUZ_L02149 EUGRSUZ_L02151 EUGRSUZ_L02161 EUGRSUZ_L02166 EUGRSUZ_L02172 EUGRSUZ_L02178 EUGRSUZ_L02185
EUGRSUZ_L02187 EUGRSUZ_L02194 EUGRSUZ_L02195 EUGRSUZ_L02197 EUGRSUZ_L02218 EUGRSUZ_L02224 EUGRSUZ_L02229 EUGRSUZ_L02233 EUGRSUZ_L02237 EUGRSUZ_L02238 EUGRSUZ_L02244 EUGRSUZ_L02245 EUGRSUZ_L02246 EUGRSUZ_L02247 EUGRSUZ_L02252 EUGRSUZ_L02268 EUGRSUZ_L02271 EUGRSUZ_L02287 EUGRSUZ_L02288 EUGRSUZ_L02289 EUGRSUZ_L02293 EUGRSUZ_L02294 EUGRSUZ_L02303 EUGRSUZ_L02304 EUGRSUZ_L02306
EUGRSUZ_L02316 EUGRSUZ_L02321 EUGRSUZ_L02349 EUGRSUZ_L02354 EUGRSUZ_L02361 EUGRSUZ_L02362 EUGRSUZ_L02364 EUGRSUZ_L02379 EUGRSUZ_L02388 EUGRSUZ_L02389 EUGRSUZ_L02390 EUGRSUZ_L02396 EUGRSUZ_L02405 EUGRSUZ_L02406 EUGRSUZ_L02420 EUGRSUZ_L02426 EUGRSUZ_L02433 EUGRSUZ_L02440 EUGRSUZ_L02441 EUGRSUZ_L02461 EUGRSUZ_L02468 EUGRSUZ_L02471 EUGRSUZ_L02481 EUGRSUZ_L02488 EUGRSUZ_L02489
EUGRSUZ_L02498 EUGRSUZ_L02500 EUGRSUZ_L02503 EUGRSUZ_L02509 EUGRSUZ_L02510 EUGRSUZ_L02515 EUGRSUZ_L02546 EUGRSUZ_L02551 EUGRSUZ_L02569 EUGRSUZ_L02571 EUGRSUZ_L02576 EUGRSUZ_L02579 EUGRSUZ_L02582 EUGRSUZ_L02583 EUGRSUZ_L02590 EUGRSUZ_L02594 EUGRSUZ_L02595 EUGRSUZ_L02596 EUGRSUZ_L02597 EUGRSUZ_L02598 EUGRSUZ_L02613 EUGRSUZ_L02617 EUGRSUZ_L02619 EUGRSUZ_L02620 EUGRSUZ_L02621
EUGRSUZ_L02626 EUGRSUZ_L02630 EUGRSUZ_L02632 EUGRSUZ_L02640 EUGRSUZ_L02643 EUGRSUZ_L02644 EUGRSUZ_L02645 EUGRSUZ_L02657 EUGRSUZ_L02662 EUGRSUZ_L02664 EUGRSUZ_L02666 EUGRSUZ_L02669 EUGRSUZ_L02671 EUGRSUZ_L02675 EUGRSUZ_L02680 EUGRSUZ_L02685 EUGRSUZ_L02689 EUGRSUZ_L02691 EUGRSUZ_L02702 EUGRSUZ_L02705 EUGRSUZ_L02710 EUGRSUZ_L02712 EUGRSUZ_L02713 EUGRSUZ_L02714 EUGRSUZ_L02715
EUGRSUZ_L02717 EUGRSUZ_L02720 EUGRSUZ_L02722 EUGRSUZ_L02723 EUGRSUZ_L02737 EUGRSUZ_L02745 EUGRSUZ_L02747 EUGRSUZ_L02748 EUGRSUZ_L02756 EUGRSUZ_L02757 EUGRSUZ_L02760 EUGRSUZ_L02761 EUGRSUZ_L02768 EUGRSUZ_L02769 EUGRSUZ_L02772 EUGRSUZ_L02780 EUGRSUZ_L02785 EUGRSUZ_L02787 EUGRSUZ_L02789 EUGRSUZ_L02790 EUGRSUZ_L02809 EUGRSUZ_L02811 EUGRSUZ_L02822 EUGRSUZ_L02823 EUGRSUZ_L02826
EUGRSUZ_L02833 EUGRSUZ_L02844 EUGRSUZ_L02859 EUGRSUZ_L02862 EUGRSUZ_L02877 EUGRSUZ_L02878 EUGRSUZ_L02879 EUGRSUZ_L02884 EUGRSUZ_L02885 EUGRSUZ_L02892 EUGRSUZ_L02898 EUGRSUZ_L02899 EUGRSUZ_L02900 EUGRSUZ_L02901 EUGRSUZ_L02902 EUGRSUZ_L02905 EUGRSUZ_L02906 EUGRSUZ_L02913 EUGRSUZ_L02917 EUGRSUZ_L02918 EUGRSUZ_L02923 EUGRSUZ_L02926 EUGRSUZ_L02938 EUGRSUZ_L02939 EUGRSUZ_L02940
EUGRSUZ_L02952 EUGRSUZ_L02955 EUGRSUZ_L02957 EUGRSUZ_L02969 EUGRSUZ_L02973 EUGRSUZ_L02976 EUGRSUZ_L02981 EUGRSUZ_L02989 EUGRSUZ_L02990 EUGRSUZ_L03010 EUGRSUZ_L03013 EUGRSUZ_L03019 EUGRSUZ_L03023 EUGRSUZ_L03027 EUGRSUZ_L03030 EUGRSUZ_L03033 EUGRSUZ_L03037 EUGRSUZ_L03046 EUGRSUZ_L03051 EUGRSUZ_L03056 EUGRSUZ_L03059 EUGRSUZ_L03061 EUGRSUZ_L03067 EUGRSUZ_L03073 EUGRSUZ_L03086
EUGRSUZ_L03087 EUGRSUZ_L03092 EUGRSUZ_L03093 EUGRSUZ_L03102 EUGRSUZ_L03103 EUGRSUZ_L03117 EUGRSUZ_L03122 EUGRSUZ_L03135 EUGRSUZ_L03136 EUGRSUZ_L03137 EUGRSUZ_L03142 EUGRSUZ_L03147 EUGRSUZ_L03159 EUGRSUZ_L03177 EUGRSUZ_L03183 EUGRSUZ_L03195 EUGRSUZ_L03197 EUGRSUZ_L03206 EUGRSUZ_L03216 EUGRSUZ_L03219 EUGRSUZ_L03226 EUGRSUZ_L03232 EUGRSUZ_L03234 EUGRSUZ_L03246 EUGRSUZ_L03259
EUGRSUZ_L03264 EUGRSUZ_L03267 EUGRSUZ_L03268 EUGRSUZ_L03270 EUGRSUZ_L03276 EUGRSUZ_L03278 EUGRSUZ_L03281 EUGRSUZ_L03294 EUGRSUZ_L03301 EUGRSUZ_L03302 EUGRSUZ_L03303 EUGRSUZ_L03304 EUGRSUZ_L03308 EUGRSUZ_L03312 EUGRSUZ_L03316 EUGRSUZ_L03333 EUGRSUZ_L03334 EUGRSUZ_L03336 EUGRSUZ_L03338 EUGRSUZ_L03342 EUGRSUZ_L03354 EUGRSUZ_L03362 EUGRSUZ_L03380 EUGRSUZ_L03382 EUGRSUZ_L03390
EUGRSUZ_L03392 EUGRSUZ_L03393 EUGRSUZ_L03403 EUGRSUZ_L03411 EUGRSUZ_L03421 EUGRSUZ_L03429 EUGRSUZ_L03437 EUGRSUZ_L03440 EUGRSUZ_L03441 EUGRSUZ_L03442 EUGRSUZ_L03451 EUGRSUZ_L03458 EUGRSUZ_L03465 EUGRSUZ_L03466 EUGRSUZ_L03468 EUGRSUZ_L03473 EUGRSUZ_L03476 EUGRSUZ_L03479 EUGRSUZ_L03481 EUGRSUZ_L03482 EUGRSUZ_L03487 EUGRSUZ_L03488 EUGRSUZ_L03491 EUGRSUZ_L03494 EUGRSUZ_L03498
EUGRSUZ_L03499 EUGRSUZ_L03501 EUGRSUZ_L03507 EUGRSUZ_L03509 EUGRSUZ_L03514 EUGRSUZ_L03515 EUGRSUZ_L03517 EUGRSUZ_L03519 EUGRSUZ_L03523 EUGRSUZ_L03529 EUGRSUZ_L03533 EUGRSUZ_L03534 EUGRSUZ_L03549 EUGRSUZ_L03551 EUGRSUZ_L03552 EUGRSUZ_L03553 EUGRSUZ_L03564 EUGRSUZ_L03565 EUGRSUZ_L03583 EUGRSUZ_L03590 EUGRSUZ_L03594 EUGRSUZ_L03595 EUGRSUZ_L03596 EUGRSUZ_L03599 EUGRSUZ_L03602
EUGRSUZ_L03604 EUGRSUZ_L03605 EUGRSUZ_L03607 EUGRSUZ_L03614 EUGRSUZ_L03628 EUGRSUZ_L03636 EUGRSUZ_L03639 EUGRSUZ_L03640 EUGRSUZ_L03645 EUGRSUZ_L03650 EUGRSUZ_L03655 EUGRSUZ_L03657 EUGRSUZ_L03660 EUGRSUZ_L03663 EUGRSUZ_L03673 EUGRSUZ_L03679 EUGRSUZ_L03680 EUGRSUZ_L03689 EUGRSUZ_L03696 EUGRSUZ_L03699 EUGRSUZ_L03701 EUGRSUZ_L03703 EUGRSUZ_L03705 EUGRSUZ_L03708 EUGRSUZ_L03711
EUGRSUZ_L03713 EUGRSUZ_L03721 EUGRSUZ_L03723 EUGRSUZ_L03724 EUGRSUZ_L03734 EUGRSUZ_L03739 EUGRSUZ_L03760 EUGRSUZ_L03761 EUGRSUZ_L03767 EUGRSUZ_L03769 LOC104414022 LOC104414028 LOC104414029 LOC104414032 LOC104414034 LOC104414037 LOC104414038 LOC104414041 LOC104414058 LOC104414116 LOC104414121 LOC104414122 LOC104414124 LOC104414132 LOC104414139
LOC104414157 LOC104414159 LOC104414176 LOC104414202 LOC104414204 LOC104414205 LOC104414225 LOC104414227 LOC104414232 LOC104414245 LOC104414249 LOC104414269 LOC104414281 LOC104414293 LOC104414315 LOC104414319 LOC104414323 LOC104414328 LOC104414330 LOC104414331 LOC104414347 LOC104414348 LOC104414349 LOC104414353 LOC104414373
LOC104414382 LOC104414385 LOC104414387 LOC104414390 LOC104414391 LOC104414399 LOC104414400 LOC104414414 LOC104414416 LOC104414418 LOC104414424 LOC104414426 LOC104414434 LOC104414440 LOC104414441 LOC104414465 LOC104414477 LOC104414487 LOC104414493 LOC104414496 LOC104414515 LOC104414517 LOC104414552 LOC104414555 LOC104414569
LOC104414574 LOC104414576 LOC104414577 LOC104414584 LOC104414586 LOC104414611 LOC104414613 LOC104414618 LOC104414630 LOC104414632 LOC104414637 LOC104414668 LOC104414669 LOC104414678 LOC104414683 LOC104414697 LOC104414708 LOC104414716 LOC104414718 LOC104414722 LOC104414725 LOC104414726 LOC104414727 LOC104414733 LOC104414742
LOC104414744 LOC104414748 LOC104414757 LOC104414770 LOC104414777 LOC104414789 LOC104414791 LOC104414792 LOC104414798 LOC104414799 LOC104414832 LOC104414854 LOC104414878 LOC104414880 LOC104414899 LOC104414900 LOC104414911 LOC104414917 LOC104414926 LOC104414941 LOC104414942 LOC104414943 LOC104414944 LOC104414951 LOC104414960
LOC104414963 LOC104415024 LOC104415025 LOC104415037 LOC104415038 LOC104415039 LOC104415043 LOC104415048 LOC104415066 LOC104415100 LOC104415116 LOC104415122 LOC104415123 LOC104415129 LOC104415142 LOC104415147 LOC104415152 LOC104415170 LOC104415172 LOC104415178 LOC104415212 LOC104415220 LOC104415222 LOC104415230 LOC104415231
LOC104415241 LOC104415242 LOC104415244 LOC104415247 LOC104415254 LOC104415265 LOC104415267 LOC104415273 LOC104415277 LOC104415286 LOC104415298 LOC104415303 LOC104415308 LOC104415314 LOC104415322 LOC104415323 LOC104415324 LOC104415358 LOC104415360 LOC104415365 LOC104415367 LOC104415380 LOC104415416 LOC104415419 LOC104415438
LOC104415458 LOC104415459 LOC104415465 LOC104415476 LOC104415479 LOC104415494 LOC104415497 LOC104415504 LOC104415505 LOC104415507 LOC104415528 LOC104415542 LOC104415565 LOC104415612 LOC104415614 LOC104415654 LOC104415667 LOC104415699 LOC104415704 LOC104415715 LOC104415731 LOC104415733 LOC104415740 LOC104415744 LOC104415745
LOC104415746 LOC104415747 LOC104415748 LOC104415749 LOC104415765 LOC104415768 LOC104415769 LOC104415782 LOC104415785 LOC104415807 LOC104415808 LOC104415811 LOC104415817 LOC104415822 LOC104415828 LOC104415836 LOC104415843 LOC104415844 LOC104415847 LOC104415854 LOC104415860 LOC104415864 LOC104415872 LOC104415879 LOC104415884
LOC104415889 LOC104415905 LOC104415919 LOC104415921 LOC104415931 LOC104415949 LOC104415956 LOC104415960 LOC104415963 LOC104415964 LOC104415966 LOC104415969 LOC104415971 LOC104415975 LOC104416012 LOC104416034 LOC104416039 LOC104416057 LOC104416085 LOC104416108 LOC104416111 LOC104416113 LOC104416150 LOC104416151 LOC104416198
LOC104416238 LOC104416247 LOC104416249 LOC104416250 LOC104416253 LOC104416257 LOC104416264 LOC104416351 LOC104416376 LOC104416382 LOC104416390 LOC104416398 LOC104416408 LOC104416411 LOC104416423 LOC104416448 LOC104416457 LOC104416460 LOC104416461 LOC104416477 LOC104416495 LOC104416513 LOC104416527 LOC104416543 LOC104416545
LOC104416566 LOC104416598 LOC104416646 LOC104416706 LOC104416720 LOC104416740 LOC104416743 LOC104416744 LOC104416788 LOC104416851 LOC104416867 LOC104416884 LOC104416890 LOC104416891 LOC104416896 LOC104416901 LOC104416910 LOC104416929 LOC104416932 LOC104416974 LOC104417019 LOC104417023 LOC104417031 LOC104417033 LOC104417056
LOC104417066 LOC104417067 LOC104417097 LOC104417108 LOC104417112 LOC104417119 LOC104417120 LOC104417131 LOC104417148 LOC104417150 LOC104417152 LOC104417158 LOC104417165 LOC104417197 LOC104417204 LOC104417218 LOC104417220 LOC104417222 LOC104417224 LOC104417225 LOC104417226 LOC104417227 LOC104417230 LOC104417271 LOC104417300
LOC104417327 LOC104417333 LOC104417339 LOC104417357 LOC104417367 LOC104417396 LOC104417407 LOC104417415 LOC104417420 LOC104417484 LOC104417524 LOC104417536 LOC104417538 LOC104417553 LOC104417572 LOC104417606 LOC104417634 LOC104417635 LOC104417675 LOC104417682 LOC104417688 LOC104417708 LOC104417724 LOC104417743 LOC104417744
LOC104417750 LOC104417754 LOC104417781 LOC104417790 LOC104417797 LOC104417859 LOC104417860 LOC104417861 LOC104417864 LOC104417865 LOC104417888 LOC104417904 LOC104417915 LOC104417951 LOC104417998 LOC104418006 LOC104418018 LOC104418030 LOC104418060 LOC104418063 LOC104418081 LOC104418085 LOC104418093 LOC104418103 LOC104418104
LOC104418119 LOC104418133 LOC104418140 LOC104418144 LOC104418148 LOC104418158 LOC104418164 LOC104418171 LOC104418172 LOC104418173 LOC104418182 LOC104418188 LOC104418200 LOC104418203 LOC104418205 LOC104418220 LOC104418223 LOC104418233 LOC104418234 LOC104418242 LOC104418247 LOC104418248 LOC104418256 LOC104418257 LOC104418262
LOC104418264 LOC104418275 LOC104418283 LOC104418305 LOC104418308 LOC104418314 LOC104418316 LOC104418319 LOC104418322 LOC104418329 LOC104418342 LOC104418348 LOC104418357 LOC104418362 LOC104418363 LOC104418374 LOC104418376 LOC104418380 LOC104418388 LOC104418396 LOC104418397 LOC104418407 LOC104418409 LOC104418418 LOC104418423
LOC104418428 LOC104418430 LOC104418431 LOC104418434 LOC104418435 LOC104418452 LOC104418459 LOC104418465 LOC104418468 LOC104418469 LOC104418473 LOC104418482 LOC104418501 LOC104418502 LOC104418510 LOC104418525 LOC104418540 LOC104418542 LOC104418571 LOC104418572 LOC104418576 LOC104418578 LOC104418580 LOC104418584 LOC104418585
LOC104418593 LOC104418603 LOC104418605 LOC104418626 LOC104418630 LOC104418650 LOC104418652 LOC104418662 LOC104418667 LOC104418669 LOC104418672 LOC104418677 LOC104418679 LOC104418683 LOC104418685 LOC104418712 LOC104418722 LOC104418725 LOC104418733 LOC104418740 LOC104418744 LOC104418753 LOC104418754 LOC104418761 LOC104418784
LOC104418785 LOC104418789 LOC104418812 LOC104418815 LOC104418818 LOC104418819 LOC104418826 LOC104418834 LOC104418835 LOC104418840 LOC104418849 LOC104418853 LOC104418855 LOC104418864 LOC104418868 LOC104418875 LOC104418883 LOC104418890 LOC104418910 LOC104418941 LOC104418957 LOC104418958 LOC104418960 LOC104418961 LOC104418979
